One subsystem of EMBL GEMs Bradyrhizobium lablabi GAS499, a genome-scale metabolic model of Bradyrhizobium lablabi GAS499: 3 reactions and 2 genes.
The model file names no subsystems; reactions are grouped by the subsystem or pathway that their identifiers have in BiGG, VMH, KEGG or MetaCyc, so a group may be only a fragment of its pathway.

- FMN + H+ + NADPH -> NADP+ + Flavin mononucleotide reduced in the cytosol. FMN reductase  NADPH dependent, encoded by WP_079537031.1.
- 2 H+ [cytosol] + 0.5 O2 [cytosol] + Menaquinol 7 [cytosol] -> H2O [cytosol] + 2 H+ [extracellular space] + Menaquinone 7 [cytosol]. Menaquinol oxidase  71 protons, no gene assigned.
- H+ + NADH + Menaquinone 7 -> NAD+ + Menaquinol 7 in the cytosol. NADH dehydrogenase  Menaquinone 7  no proton, encoded by WP_079541642.1.

Subsystem: Membrane bioenergetics